Protein modification > glycosylation > N-linked glycosylation > DPMS dolichol-phosphate-mannose synthase complex > membrane-anchor component DPMS3
Erigeron canadensis, MapMan bin assignment (PLAZA 5.0)

Identifier: 18.1.1.2.3
Parent bin: Protein modification > glycosylation > N-linked glycosylation > DPMS dolichol-phosphate-mannose synthase complex

Genes assigned to this bin (1):
- ECA248G3406
